# Protein biosynthesis > ribosome biogenesis > small ribosomal subunit (SSU) > SSU processome > pre-40S ribosomal subunit nuclear export > protein kinase (RIO2)

Organism: Hordeum vulgare
Source: MapMan bin assignment (PLAZA 5.0)

Genes assigned to this bin (1):
- Horvu_MOREX_3H01G562300

Identifier: 17.1.3.2.2.3
Parent bin: Protein biosynthesis > ribosome biogenesis > small ribosomal subunit (SSU) > SSU processome > pre-40S ribosomal subunit nuclear export
